Organism: Chlamydomonas reinhardtii
Source: ChlamyCyc 9.0 (computationally predicted pathway/genome database)

Reaction steps:
1. spermine + oxygen + H2O => spermidine + 3-aminopropanal + hydrogen peroxide (EC 1.5.3.17, 1.5.3.16)
   enzyme: spermine oxidase, encoded by Cre07.g318651, Cre10.g447767, Cre09.g389250; evidence: computational
2. spermidine + oxygen + H2O => putrescine + 3-aminopropanal + hydrogen peroxide (EC 1.5.3.17)
   enzyme: spermidine oxidase, encoded by Cre07.g318651, Cre10.g447767, Cre09.g389250; evidence: computational

Genes (3): Cre07.g318651, Cre10.g447767, Cre09.g389250

This is the pathway spermine and spermidine degradation III

Identifier: PWY-6441
Synonyms: polyamine degradation III
Pathway class: Spermine and Spermidine Degradation
Evidence: computational

Summary:
Supporting evidence for this pathway in Chlamydomonas reinhardtii: This pathway is on the list of Accept-If-Predicted Pathways (AIPP) generated for the COMET project, which includes pathways that are present widely throughout the plant kingdom. The AIPP list contains pathways that are automatically accepted if they are predicted for any plant species database. However, AIPP pathways are not automatically imported into databases if they are not predicted by the Pathologic program.

Summary from MetaCyc:

General Background

Polyamines are widespread in both prokaryotes and eukaryotes, with spermine, spermidine, and putrescine being the most abundant ones. Polyamines play important roles in cell growth and differentiation, in responses to abiotic stress such as potassium deficiency, osmotic shock, drought and salt stress, and in plant-pathogen interactions. 

In plants, polyamines can be degraded via two routes, the so-called terminal catabolic pathway and the back-conversion pathway. In both cases, H2O2 was produced as a by-product. In the terminal catabolic pathway, plant apoplastic polyamine oxidases (PAOs) oxidize spermine and spermidine to 1,3-diaminopropane, H2O2 and the corresponding aminoaldehydes. These compounds cannot be converted directly to other polyamines. Therefore, this route is referred to as the terminal catabolic pathway [PMID 16406305]. In the back-conversion pathway, polyamines are interconverted. The peroxisome-localized PAOs oxidize spermine to spermidine, and consequently oxidize spermidine to putrescine [PMID 18583528]. Putrescine can be further degraded by putrescine oxidase (see putrescine degradation IV).

About This Pathway

In the back-conversion pathway, unlike in mammals where acetyl-derivatives of spermine and spemidine are the best substrates of PAOs, the plant PAOs characterized so far act much better on spermine and/or spermidine than their acetyl-derivatives [PMID 18583528, 18703589, 16778015].
